One subsystem of EMBL GEMs Bacteroides faecichinchillae JCM 17102, a genome-scale metabolic model of Bacteroides faecichinchillae JCM 17102: 10 reactions and 9 genes.
The model file names no subsystems; reactions are grouped by the subsystem or pathway that their identifiers have in BiGG, VMH, KEGG or MetaCyc, so a group may be only a fragment of its pathway.

1. Phosphoribosylpyrophosphate synthetase, EC 2.7.6.1
   ATP + Alpha-D-Ribose 5-phosphate ⇌ AMP + H+ + 5-Phospho-alpha-D-ribose 1-diphosphate  (cytosol)
   Genes: WP_025073617.1

2. ATP phosphoribosyltransferase, EC 2.4.2.17
   ATP + 5-Phospho-alpha-D-ribose 1-diphosphate → Diphosphate + 1-(5-Phosphoribosyl)-ATP  (cytosol)
   Genes: WP_025074656.1

3. Phosphoribosyl-ATP pyrophosphatase, EC 3.6.1.31
   H2O + 1-(5-Phosphoribosyl)-ATP → H+ + Diphosphate + 1-(5-Phosphoribosyl)-AMP  (cytosol)

4. Phosphoribosyl-AMP cyclohydrolase, EC 3.5.4.19
   H2O + 1-(5-Phosphoribosyl)-AMP → 1-(5-Phosphoribosyl)-5-[(5-phosphoribosylamino)methylideneamino]imidazole-4-carboxamide  (cytosol)

5. 1-(5-phosphoribosyl)-5-[(5-phosphoribosylamino)methylideneamino)imidazole-4-carboxamide isomerase, EC 5.3.1.16
   1-(5-Phosphoribosyl)-5-[(5-phosphoribosylamino)methylideneamino]imidazole-4-carboxamide ⇌ 5-[(5-phospho-1-deoxyribulos-1-ylamino)methylideneamino]-1-(5-phosphoribosyl)imidazole-4-carboxamide  (cytosol)
   Genes: WP_025076185.1

6. Imidazole-glycerol-3-phosphate synthase, EC 4.1.3.-
   L-Glutamine + 5-[(5-phospho-1-deoxyribulos-1-ylamino)methylideneamino]-1-(5-phosphoribosyl)imidazole-4-carboxamide → 5-Amino-1-(5-Phospho-D-ribosyl)imidazole-4-carboxamide + D-erythro-1-(Imidazol-4-yl)glycerol 3-phosphate + L-Glutamate + H+  (cytosol)
   Genes: WP_025076186.1

7. Imidazoleglycerol-phosphate dehydratase, EC 4.2.1.19
   D-erythro-1-(Imidazol-4-yl)glycerol 3-phosphate → H2O + 3-(Imidazol-4-yl)-2-oxopropyl phosphate  (cytosol)
   Genes: WP_025074653.1

8. Histidinol-phosphate transaminase, EC 2.6.1.9
   L-Glutamate + 3-(Imidazol-4-yl)-2-oxopropyl phosphate → 2-Oxoglutarate + L-Histidinol phosphate  (cytosol)
   Genes: WP_025074654.1 or WP_025074680.1

9. Histidinol-phosphatase, EC 3.1.3.15
   H2O + L-Histidinol phosphate → L-Histidinol + Phosphate  (cytosol)
   Genes: WP_025074412.1 or WP_025074653.1

10. Histidinol dehydrogenase, EC 1.1.1.23
   H2O + L-Histidinol + 2 NAD+ → 3 H+ + L-Histidine + 2 NADH  (cytosol)
   Genes: WP_025074655.1

Genes: WP_025074656.1, WP_025074655.1, WP_025074412.1, WP_025074653.1, WP_025074654.1, WP_025074680.1, WP_025076186.1, WP_025076185.1, WP_025073617.1

Subsystem: Histidine metabolism